Phospholipid metabolism in Actinoplanes philippinensis

Class: Lipid metabolism. Proteins placed by automatic annotation (unreviewed entries).

Other members. Genes: SAMN05421541_103241 (A0A1I2CW29), SAMN05421541_113198 (A0A1I2JPE0)
